Organism: Pseudooceanicola atlanticus. Proteins placed by automatic annotation (unreviewed entries).

Sub-pathway: L-threonine from L-aspartate
Step 1 of 5: aspartate kinase (EC 2.7.2.4). Genes: ATO9_05010 (A0A0A0EH40)
  L-aspartate + ATP = 4-phospho-L-aspartate + ADP [RHEA:23776]
Step 2 of 5: aspartate-semialdehyde dehydrogenase (EC 1.2.1.11). Genes: asd (ATO9_02030, A0A0A0EM86)
  L-aspartate 4-semialdehyde + phosphate + NADP(+) = 4-phospho-L-aspartate + NADPH + H(+) [RHEA:24284]
Step 5 of 5: threonine synthase (EC 4.2.3.1). Genes: ATO9_05360 (A0A0A0EJW6)
  O-phospho-L-homoserine + H2O = L-threonine + phosphate [RHEA:10840]

Not placed at a step:
Other members. Genes: ATO9_12095 (A0A0A0EGU8)

Pathway: L-threonine biosynthesis (amino-acid biosynthesis) in Pseudooceanicola atlanticus.
